A KEGG organism pathway
Organism: Limosilactobacillus oris (Prokaryotes > Bacteria > Bacilli > Limosilactobacillus)
Genes are placed on KEGG's reference pathway by orthology. The organism may not use every step.

## Reaction sequence 1
Step 1: L-Serine => O-Acetyl-L-serine. L-Serine + Acetyl-CoA <=> O-Acetyl-L-serine + CoA (R00586, EC 2.3.1.30). Catalysed by serine O-acetyltransferase: AYI71_02165, AYI71_07505.
Step 2: O-Acetyl-L-serine + Hydrogen sulfide => L-Cysteine. O-Acetyl-L-serine + Hydrogen sulfide <=> L-Cysteine + Acetate (R00897, EC 2.5.1.47). Catalysed by cysteine synthase: AYI71_02160, AYI71_07500, AYI71_14065.

## Further reactions
- 3'-Phosphoadenylyl sulfate => Adenylyl sulfate. 3'-Phosphoadenylyl sulfate + H2O <=> Adenylyl sulfate + Orthophosphate (R00508, EC 3.1.3.7). Catalysed by bifunctional oligoribonuclease and PAP phosphatase NrnA: AYI71_06715.
- O-Succinyl-L-homoserine + Hydrogen sulfide => Succinate + L-Homocysteine. O-Succinyl-L-homoserine + Hydrogen sulfide <=> L-Homocysteine + Succinate (R01288, EC 2.5.1.48). Catalysed by cystathionine gamma-synthase: AYI71_14770.

The pathway described above: Sulfur metabolism - Limosilactobacillus oris
KEGG pathway lor00920
Class: Metabolism > Energy metabolism

## Modules complete in this genome
- Cysteine biosynthesis, serine => cysteine (M00021)
